Phospholipid metabolism in Agrococcus pavilionensis RW1

Class: Lipid metabolism. Proteins placed by automatic annotation (unreviewed entries).

Other members. Genes: L332_00635 (U1LM24), L332_09030 (U1LQ62)
